Pantothenate and CoA biosynthesis - Methanocaldococcus infernus
KEGG pathway mif00770
Organism: Methanocaldococcus infernus (Prokaryotes > Archaea > Methanobacteriota > Methanocaldococcus)
The steps and any description are KEGG's general ones. This genome's genes are matched to them by orthology.
Class: Metabolism > Metabolism of cofactors and vitamins

Coenzyme A biosynthesis, archaea, 2-oxoisovalerate => 4-phosphopantoate => CoA (module M00914, partly present):
(1) 3-Methyl-2-oxobutanoic acid => 2-Dehydropantoate. Reaction R01226. No gene is listed for this step.
(2) 2-Dehydropantoate <=> (R)-Pantoate. Reaction R02472. No gene is listed for this step.
(3) (R)-Pantoate => (R)-4-Phosphopantoate. ATP + (R)-Pantoate <=> ADP + (R)-4-Phosphopantoate (R09378, EC 2.7.1.169). Catalysed by pantoate kinase: Metin_0432.
(4) (R)-4-Phosphopantoate => D-4'-Phosphopantothenate. ATP + (R)-4-Phosphopantoate + beta-Alanine <=> AMP + Diphosphate + D-4'-Phosphopantothenate (R09379, EC 6.3.2.36). Catalysed by 4-phosphopantoate---beta-alanine ligase: Metin_0068.
(5) D-4'-Phosphopantothenate => (R)-4'-Phosphopantothenoyl-L-cysteine. CTP + D-4'-Phosphopantothenate + L-Cysteine <=> CMP + Diphosphate + (R)-4'-Phosphopantothenoyl-L-cysteine (R04231, EC 6.3.2.5). Catalysed by phosphopantothenoylcysteine decarboxylase / phosphopantothenate---cysteine ligase: Metin_0689.
(6) (R)-4'-Phosphopantothenoyl-L-cysteine => Pantetheine 4'-phosphate. (R)-4'-Phosphopantothenoyl-L-cysteine <=> Pantetheine 4'-phosphate + CO2 (R03269, EC 4.1.1.36). Catalysed by phosphopantothenoylcysteine decarboxylase / phosphopantothenate---cysteine ligase: Metin_0689.
(7) Pantetheine 4'-phosphate <=> Dephospho-CoA. ATP + Pantetheine 4'-phosphate <=> Diphosphate + Dephospho-CoA (R03035, EC 2.7.7.3). Catalysed by pantetheine-phosphate adenylyltransferase: Metin_0838.
(8) Dephospho-CoA => CoA. GTP + Dephospho-CoA <=> GDP + CoA (R12608, EC 2.7.1.237). Catalysed by GTP-dependent dephospho-CoA kinase: Metin_1063.

Further reactions:
- L-Valine <=> 3-Methyl-2-oxobutanoic acid. L-Valine + 2-Oxoglutarate <=> 3-Methyl-2-oxobutanoic acid + L-Glutamate (R01214, EC 2.6.1.42). Catalysed by branched-chain amino acid aminotransferase: Metin_1041.
- L-Aspartate => beta-Alanine. L-Aspartate <=> beta-Alanine + CO2 (R00489, EC 4.1.1.11). Catalysed by tyrosine decarboxylase / aspartate 1-decarboxylase: Metin_0053.
- Pyruvate => (S)-2-Acetolactate. (S)-2-Acetolactate + CO2 <=> 2 Pyruvate (R00226, EC 2.2.1.6). Catalysed by acetolactate synthase I/II/III large subunit: Metin_0113, Metin_0288; acetolactate synthase I/III small subunit: Metin_0979.
- (S)-2-Acetolactate => (R)-2,3-Dihydroxy-3-methylbutanoate. (R)-2,3-Dihydroxy-3-methylbutanoate + NADP+ <=> (S)-2-Acetolactate + NADPH + H+ (R04439, EC 1.1.1.86). Catalysed by ketol-acid reductoisomerase: Metin_0097.
- (R)-2,3-Dihydroxy-3-methylbutanoate => 3-Methyl-2-oxobutanoic acid. (R)-2,3-Dihydroxy-3-methylbutanoate <=> 3-Methyl-2-oxobutanoic acid + H2O (R04441, EC 4.2.1.9). Catalysed by dihydroxy-acid dehydratase: Metin_0708.

Modules complete in this genome:
- Valine/isoleucine biosynthesis, pyruvate => valine / 2-oxobutanoate => isoleucine (M00019)
